Pathway: Metabolism of xenobiotics by cytochrome P450 - Phascolarctos cinereus (koala)
KEGG pathway pcw00980
Organism: Phascolarctos cinereus (koala) (Eukaryotes > Animals > Mammals > other Metatheria)
Projected from a reference pathway through KEGG orthologs, so not all of it need apply to this organism.
Class: Metabolism > Xenobiotics biodegradation and metabolism

[Reactions]
  Naphthalene => (1S,2R)-Naphthalene 1,2-oxide + (1R,2S)-Naphthalene 1,2-oxide. Naphthalene + NADPH + Oxygen + H+ <=> (1R,2S)-Naphthalene 1,2-oxide + NADP+ + H2O (R07000, EC 1.14.14.1, 1.14.14.-). Catalysed by cytochrome P450 family 1 subfamily A1: 110213927; cytochrome P450 family 1 subfamily A2: 110213926; cytochrome P450 family 2 subfamily E1: CYP2E1 (110214053); cytochrome P450 family 2 subfamily F: 110198199; cytochrome P450 family 2 subfamily S1: CYP2S1 (110202396); cytochrome P450 family 2 subfamily B6: 110204171.
  (1R,2S)-Naphthalene 1,2-oxide => (1R)-Hydroxy-(2R)-glutathionyl-1,2-dihydronaphthalene. (1R,2S)-Naphthalene 1,2-oxide + Glutathione <=> (1R)-Hydroxy-(2R)-glutathionyl-1,2-dihydronaphthalene (R07002, EC 2.5.1.18). Catalysed by glutathione S-transferase: 110202533, 110202534, GSTT4 (110202535), 110202536, MGST3 (110202726), MGST2 (110203623), GSTO1 (110209476), 110209480, 110213516, 110213517, 110213530, 110213538, 110213568, 110213569, 110213584, MGST1 (110213869), 110218243, GSTM3 (110218250); prostaglandin-H2 D-isomerase / glutathione transferase: HPGDS (110223073); glutathione S-transferase kappa 1: LOC110216183 (110216183), GSTK1 (110216224), LOC110216226 (110216226); glutathione S-transferase P: GSTP1 (110195579).
  (1R,2S)-Naphthalene 1,2-oxide => 1,2-Dihydronaphthalene-1,2-diol. (1R,2S)-Naphthalene 1,2-oxide + H2O <=> 1,2-Dihydronaphthalene-1,2-diol (R07013, EC 3.3.2.9). Catalysed by microsomal epoxide hydrolase: EPHX1 (110205523).
  1,2-Dihydronaphthalene-1,2-diol => Naphthalene-1,2-diol. 1,2-Dihydronaphthalene-1,2-diol + NADP+ <=> Naphthalene-1,2-diol + NADPH + H+ (R07015, EC 1.3.1.20). Catalysed by dihydrodiol dehydrogenase / D-xylose 1-dehydrogenase (NADP): DHDH (110220115).
  (1S,2R)-Naphthalene 1,2-oxide => (1R)-Glutathionyl-(2R)-hydroxy-1,2-dihydronaphthalene. (1S,2R)-Naphthalene 1,2-oxide + Glutathione <=> (1R)-Glutathionyl-(2R)-hydroxy-1,2-dihydronaphthalene (R07003, EC 2.5.1.18). Catalysed by glutathione S-transferase: 110202533, 110202534, GSTT4, 110202536, MGST3, MGST2, GSTO1, 110209480, 110213516, 110213517, 110213530, 110213538, 110213568, 110213569, 110213584, MGST1, 110218243, GSTM3; prostaglandin-H2 D-isomerase / glutathione transferase: HPGDS; glutathione S-transferase kappa 1: LOC110216183, GSTK1, LOC110216226; glutathione S-transferase P: GSTP1.
  (1S,2R)-Naphthalene 1,2-oxide => (1S)-Hydroxy-(2S)-glutathionyl-1,2-dihydronaphthalene. (1S,2R)-Naphthalene 1,2-oxide + Glutathione <=> (1S)-Hydroxy-(2S)-glutathionyl-1,2-dihydronaphthalene (R07004, EC 2.5.1.18). Catalysed by glutathione S-transferase: 110202533, 110202534, GSTT4, 110202536, MGST3, MGST2, GSTO1, 110209480, 110213516, 110213517, 110213530, 110213538, 110213568, 110213569, 110213584, MGST1, 110218243, GSTM3; prostaglandin-H2 D-isomerase / glutathione transferase: HPGDS; glutathione S-transferase kappa 1: LOC110216183, GSTK1, LOC110216226; glutathione S-transferase P: GSTP1.
  (1S,2R)-Naphthalene 1,2-oxide => 1,2-Dihydronaphthalene-1,2-diol. (1S,2R)-Naphthalene 1,2-oxide + H2O <=> 1,2-Dihydronaphthalene-1,2-diol (R07014, EC 3.3.2.9). Catalysed by microsomal epoxide hydrolase: EPHX1.
  Naphthalene => (1S,2R)-Naphthalene 1,2-oxide + (1R,2S)-Naphthalene 1,2-oxide. Naphthalene + NADPH + Oxygen + H+ <=> (1S,2R)-Naphthalene 1,2-oxide + NADP+ + H2O (R07001, EC 1.14.14.1, 1.14.14.-). Catalysed by cytochrome P450 family 1 subfamily A1: 110213927; cytochrome P450 family 1 subfamily A2: 110213926; cytochrome P450 family 2 subfamily B: 110204171; cytochrome P450 family 2 subfamily E1: CYP2E1; cytochrome P450 family 2 subfamily F: 110198199; cytochrome P450 family 2 subfamily S1: CYP2S1.
  1-Nitronaphthalene => 1-Nitronaphthalene-5,6-oxide + 1-Nitronaphthalene-7,8-oxide. 1-Nitronaphthalene + NADPH + Oxygen + H+ <=> 1-Nitronaphthalene-7,8-oxide + NADP+ + H2O (R07021, EC 1.14.14.1, 1.14.14.-). Catalysed by cytochrome P450 family 1 subfamily A1: 110213927; cytochrome P450 family 1 subfamily A2: 110213926; cytochrome P450 family 2 subfamily E1: CYP2E1.
  1-Nitronaphthalene-7,8-oxide => 1-Nitro-7-hydroxy-8-glutathionyl-7,8-dihydronaphthalene. 1-Nitronaphthalene-7,8-oxide + Glutathione <=> 1-Nitro-7-hydroxy-8-glutathionyl-7,8-dihydronaphthalene (R07023, EC 2.5.1.18). Catalysed by glutathione S-transferase: 110202533, 110202534, GSTT4, 110202536, MGST3, MGST2, GSTO1, 110209480, 110213516, 110213517, 110213530, 110213538, 110213568, 110213569, 110213584, MGST1, 110218243, GSTM3; prostaglandin-H2 D-isomerase / glutathione transferase: HPGDS; glutathione S-transferase kappa 1: LOC110216183, GSTK1, LOC110216226; glutathione S-transferase P: GSTP1.
  1-Nitronaphthalene-7,8-oxide => 1-Nitro-7-glutathionyl-8-hydroxy-7,8-dihydronaphthalene. 1-Nitronaphthalene-7,8-oxide + Glutathione <=> 1-Nitro-7-glutathionyl-8-hydroxy-7,8-dihydronaphthalene (R07024, EC 2.5.1.18). Catalysed by glutathione S-transferase: 110202533, 110202534, GSTT4, 110202536, MGST3, MGST2, GSTO1, 110209480, 110213516, 110213517, 110213530, 110213538, 110213568, 110213569, 110213584, MGST1, 110218243, GSTM3; prostaglandin-H2 D-isomerase / glutathione transferase: HPGDS; glutathione S-transferase kappa 1: LOC110216183, GSTK1, LOC110216226; glutathione S-transferase P: GSTP1.
  1-Nitronaphthalene-5,6-oxide => 1-Nitro-5-hydroxy-6-glutathionyl-5,6-dihydronaphthalene. 1-Nitronaphthalene-5,6-oxide + Glutathione <=> 1-Nitro-5-hydroxy-6-glutathionyl-5,6-dihydronaphthalene (R07025, EC 2.5.1.18). Catalysed by glutathione S-transferase: 110202533, 110202534, GSTT4, 110202536, MGST3, MGST2, GSTO1, 110209480, 110213516, 110213517, 110213530, 110213538, 110213568, 110213569, 110213584, MGST1, 110218243, GSTM3; prostaglandin-H2 D-isomerase / glutathione transferase: HPGDS; glutathione S-transferase kappa 1: LOC110216183, GSTK1, LOC110216226; glutathione S-transferase P: GSTP1.
  1-Nitronaphthalene-5,6-oxide => 1-Nitro-5-glutathionyl-6-hydroxy-5,6-dihydronaphthalene. 1-Nitronaphthalene-5,6-oxide + Glutathione <=> 1-Nitro-5-glutathionyl-6-hydroxy-5,6-dihydronaphthalene (R07026, EC 2.5.1.18). Catalysed by glutathione S-transferase: 110202533, 110202534, GSTT4, 110202536, MGST3, MGST2, GSTO1, 110209480, 110213516, 110213517, 110213530, 110213538, 110213568, 110213569, 110213584, MGST1, 110218243, GSTM3; prostaglandin-H2 D-isomerase / glutathione transferase: HPGDS; glutathione S-transferase kappa 1: LOC110216183, GSTK1, LOC110216226; glutathione S-transferase P: GSTP1.
  1-Nitronaphthalene-5,6-oxide => 1-Nitro-5,6-dihydroxy-dihydronaphthalene. 1-Nitronaphthalene-5,6-oxide + H2O <=> 1-Nitro-5,6-dihydroxy-dihydronaphthalene (R07027, EC 3.3.2.9). Catalysed by microsomal epoxide hydrolase: EPHX1.
  1-Nitronaphthalene => 1-Nitronaphthalene-5,6-oxide + 1-Nitronaphthalene-7,8-oxide. 1-Nitronaphthalene + NADPH + Oxygen + H+ <=> 1-Nitronaphthalene-5,6-oxide + NADP+ + H2O (R07022, EC 1.14.14.1, 1.14.14.-). Catalysed by cytochrome P450 family 1 subfamily A1: 110213927; cytochrome P450 family 1 subfamily A2: 110213926; cytochrome P450 family 2 subfamily E1: CYP2E1.
  Bromobenzene => Bromobenzene-3,4-oxide. Bromobenzene + NADPH + Oxygen + H+ <=> Bromobenzene-3,4-oxide + NADP+ + H2O (R07066, EC 1.14.14.-). Catalysed by cytochrome P450 family 2 subfamily E1: CYP2E1.
  Bromobenzene-3,4-oxide => 3,4-Dihydro-3-hydroxy-4-S-glutathionyl bromobenzene. Bromobenzene-3,4-oxide + Glutathione <=> 3,4-Dihydro-3-hydroxy-4-S-glutathionyl bromobenzene (R07069, EC 2.5.1.18). Catalysed by glutathione S-transferase: 110202533, 110202534, GSTT4, 110202536, MGST3, MGST2, GSTO1, 110209480, 110213516, 110213517, 110213530, 110213538, 110213568, 110213569, 110213584, MGST1, 110218243, GSTM3; prostaglandin-H2 D-isomerase / glutathione transferase: HPGDS; glutathione S-transferase kappa 1: LOC110216183, GSTK1, LOC110216226; glutathione S-transferase P: GSTP1.
  Bromobenzene-3,4-oxide => Bromobenzene-3,4-dihydrodiol. Bromobenzene-3,4-oxide + H2O <=> Bromobenzene-3,4-dihydrodiol (R07071, EC 3.3.2.9). Catalysed by microsomal epoxide hydrolase: EPHX1.
  4-Bromophenol => 4-Bromophenol-2,3-epoxide. 4-Bromophenol + NADPH + Oxygen + H+ <=> 4-Bromophenol-2,3-epoxide + NADP+ + H2O (R07075, EC 1.14.14.-). Catalysed by cytochrome P450 family 2 subfamily E1: CYP2E1.
  Bromobenzene => Bromobenzene-2,3-oxide. Bromobenzene + NADPH + Oxygen + H+ <=> Bromobenzene-2,3-oxide + NADP+ + H2O (R07068, EC 1.14.14.-). Catalysed by cytochrome P450 family 2 subfamily E1: CYP2E1.
  Bromobenzene-2,3-oxide => 2,3-Dihydro-2-S-glutathionyl-3-hydroxy bromobenzene. Bromobenzene-2,3-oxide + Glutathione <=> 2,3-Dihydro-2-S-glutathionyl-3-hydroxy bromobenzene (R07070, EC 2.5.1.18). Catalysed by glutathione S-transferase: 110202533, 110202534, GSTT4, 110202536, MGST3, MGST2, GSTO1, 110209480, 110213516, 110213517, 110213530, 110213538, 110213568, 110213569, 110213584, MGST1, 110218243, GSTM3; prostaglandin-H2 D-isomerase / glutathione transferase: HPGDS; glutathione S-transferase kappa 1: LOC110216183, GSTK1, LOC110216226; glutathione S-transferase P: GSTP1.
  Bromobenzene-2,3-oxide => Bromobenzene-2,3-dihydrodiol. Bromobenzene-2,3-oxide + H2O <=> Bromobenzene-2,3-dihydrodiol (R07072, EC 3.3.2.9). Catalysed by microsomal epoxide hydrolase: EPHX1.
  Benzo[a]pyrene => Benzo[a]pyrene-4,5-oxide + Benzo[a]pyrene-9,10-oxide + Benzo[a]pyrene-7,8-oxide. Benzo[a]pyrene + NADPH + Oxygen + H+ <=> Benzo[a]pyrene-9,10-oxide + NADP+ + H2O (R07079, EC 1.14.14.1). Catalysed by cytochrome P450 family 1 subfamily A1: 110213927; cytochrome P450 family 1 subfamily B1: CYP1B1 (110201392).
  Benzo[a]pyrene-7,8-oxide => Benzo[a]pyrene-7,8-dihydrodiol. Benzo[a]pyrene-7,8-oxide + H2O <=> Benzo[a]pyrene-7,8-dihydrodiol (R07082, EC 3.3.2.9). Catalysed by microsomal epoxide hydrolase: EPHX1.
  Benzo[a]pyrene-7,8-dihydrodiol => 7,8-Dihydro-7-hydroxy-8-S-glutathionyl-benzo[a]pyrene. Benzo[a]pyrene-7,8-dihydrodiol + Glutathione <=> 7,8-Dihydro-7-hydroxy-8-S-glutathionyl-benzo[a]pyrene + H2O (R07084, EC 2.5.1.18). Catalysed by glutathione S-transferase: 110202533, 110202534, GSTT4, 110202536, MGST3, MGST2, GSTO1, 110209480, 110213516, 110213517, 110213530, 110213538, 110213568, 110213569, 110213584, MGST1, 110218243, GSTM3; prostaglandin-H2 D-isomerase / glutathione transferase: HPGDS; glutathione S-transferase kappa 1: LOC110216183, GSTK1, LOC110216226; glutathione S-transferase P: GSTP1.
  Benzo[a]pyrene-7,8-dihydrodiol => Benzo[a]pyrene-7,8-dihydrodiol-9,10-oxide. Benzo[a]pyrene-7,8-dihydrodiol + NADPH + Oxygen + H+ <=> Benzo[a]pyrene-7,8-dihydrodiol-9,10-oxide + NADP+ + H2O (R07085, EC 1.14.14.1). Catalysed by cytochrome P450 family 1 subfamily A1: 110213927; cytochrome P450 family 1 subfamily B1: CYP1B1.
  9-Hydroxybenzo[a]pyrene => 9-Hydroxybenzo[a]pyrene-4,5-oxide. 9-Hydroxybenzo[a]pyrene + NADPH + Oxygen + H+ <=> 9-Hydroxybenzo[a]pyrene-4,5-oxide + NADP+ + H2O (R07087, EC 1.14.14.1). Catalysed by cytochrome P450 family 1 subfamily A1: 110213927; cytochrome P450 family 1 subfamily B1: CYP1B1.
  Benzo[a]pyrene-4,5-oxide => 4,5-Dihydro-4-hydroxy-5-S-glutathionyl-benzo[a]pyrene. Benzo[a]pyrene-4,5-oxide + Glutathione <=> 4,5-Dihydro-4-hydroxy-5-S-glutathionyl-benzo[a]pyrene (R07083, EC 2.5.1.18). Catalysed by glutathione S-transferase: 110202533, 110202534, GSTT4, 110202536, MGST3, MGST2, GSTO1, 110209480, 110213516, 110213517, 110213530, 110213538, 110213568, 110213569, 110213584, MGST1, 110218243, GSTM3; prostaglandin-H2 D-isomerase / glutathione transferase: HPGDS; glutathione S-transferase kappa 1: LOC110216183, GSTK1, LOC110216226; glutathione S-transferase P: GSTP1.
  Benzo[a]pyrene => Benzo[a]pyrene-4,5-oxide + Benzo[a]pyrene-9,10-oxide + Benzo[a]pyrene-7,8-oxide. Benzo[a]pyrene + NADPH + Oxygen + H+ <=> Benzo[a]pyrene-7,8-oxide + NADP+ + H2O (R07080, EC 1.14.14.1). Catalysed by cytochrome P450 family 1 subfamily A1: 110213927; cytochrome P450 family 1 subfamily B1: CYP1B1.
  Benzo[a]pyrene => Benzo[a]pyrene-4,5-oxide + Benzo[a]pyrene-9,10-oxide + Benzo[a]pyrene-7,8-oxide. Benzo[a]pyrene + NADPH + Oxygen + H+ <=> Benzo[a]pyrene-4,5-oxide + NADP+ + H2O (R07081, EC 1.14.14.1). Catalysed by cytochrome P450 family 1 subfamily A1: 110213927; cytochrome P450 family 1 subfamily B1: CYP1B1.
  1,1-Dichloroethylene => 2,2-Dichloroacetaldehyde. 1,1-Dichloroethylene + NADPH + Oxygen + H+ <=> 2,2-Dichloroacetaldehyde + NADP+ + H2O (R07088, EC 1.14.14.-). Catalysed by cytochrome P450 family 2 subfamily E1: CYP2E1.
  2,2-Dichloroacetaldehyde => S-(2,2-Dichloro-1-hydroxy)ethyl glutathione. 2,2-Dichloroacetaldehyde + Glutathione <=> S-(2,2-Dichloro-1-hydroxy)ethyl glutathione (R07091, EC 2.5.1.18). Catalysed by glutathione S-transferase: 110202533, 110202534, GSTT4, 110202536, MGST3, MGST2, GSTO1, 110209480, 110213516, 110213517, 110213530, 110213538, 110213568, 110213569, 110213584, MGST1, 110218243, GSTM3; prostaglandin-H2 D-isomerase / glutathione transferase: HPGDS; glutathione S-transferase kappa 1: LOC110216183, GSTK1, LOC110216226; glutathione S-transferase P: GSTP1.
  1,1-Dichloroethylene => 1,1-Dichloroethylene epoxide. 1,1-Dichloroethylene + NADPH + Oxygen + H+ <=> 1,1-Dichloroethylene epoxide + NADP+ + H2O (R07089, EC 1.14.14.-). Catalysed by cytochrome P450 family 2 subfamily E1: CYP2E1.
  1,1-Dichloroethylene epoxide => 2-(S-Glutathionyl)acetyl chloride. 1,1-Dichloroethylene epoxide + Glutathione <=> 2-(S-Glutathionyl)acetyl chloride + Hydrochloric acid (R07092, EC 2.5.1.18). Catalysed by glutathione S-transferase: 110202533, 110202534, GSTT4, 110202536, MGST3, MGST2, GSTO1, 110209480, 110213516, 110213517, 110213530, 110213538, 110213568, 110213569, 110213584, MGST1, 110218243, GSTM3; prostaglandin-H2 D-isomerase / glutathione transferase: HPGDS; glutathione S-transferase kappa 1: LOC110216183, GSTK1, LOC110216226; glutathione S-transferase P: GSTP1.
  2-(S-Glutathionyl)acetyl chloride => 2-(S-Glutathionyl)acetyl glutathione. 2-(S-Glutathionyl)acetyl chloride + Glutathione <=> 2-(S-Glutathionyl)acetyl glutathione + Hydrochloric acid (R07094, EC 2.5.1.18). Catalysed by glutathione S-transferase: 110202533, 110202534, GSTT4, 110202536, MGST3, MGST2, GSTO1, 110209480, 110213516, 110213517, 110213530, 110213538, 110213568, 110213569, 110213584, MGST1, 110218243, GSTM3; prostaglandin-H2 D-isomerase / glutathione transferase: HPGDS; glutathione S-transferase kappa 1: LOC110216183, GSTK1, LOC110216226; glutathione S-transferase P: GSTP1.
  1,1-Dichloroethylene => Chloroacetyl chloride. 1,1-Dichloroethylene + NADPH + Oxygen + H+ <=> Chloroacetyl chloride + NADP+ + H2O (R07090, EC 1.14.14.-). Catalysed by cytochrome P450 family 2 subfamily E1: CYP2E1.
  Chloroacetyl chloride => S-(2-Chloroacetyl)glutathione. Chloroacetyl chloride + Glutathione <=> S-(2-Chloroacetyl)glutathione + Hydrochloric acid (R07093, EC 2.5.1.18). Catalysed by glutathione S-transferase: 110202533, 110202534, GSTT4, 110202536, MGST3, MGST2, GSTO1, 110209480, 110213516, 110213517, 110213530, 110213538, 110213568, 110213569, 110213584, MGST1, 110218243, GSTM3; prostaglandin-H2 D-isomerase / glutathione transferase: HPGDS; glutathione S-transferase kappa 1: LOC110216183, GSTK1, LOC110216226; glutathione S-transferase P: GSTP1.
  Trichloroethene => TCE epoxide. Trichloroethene + NADPH + Oxygen + H+ <=> TCE epoxide + NADP+ + H2O (R07098, EC 1.14.14.1, 1.14.14.-). Catalysed by cytochrome P450 family 1 subfamily A1: 110213927; cytochrome P450 family 1 subfamily A2: 110213926; cytochrome P450 family 2 subfamily E1: CYP2E1.
  Trichloroethene <=> Chloral. Trichloroethene + NADPH + Oxygen + H+ <=> Chloral + NADP+ + H2O (R07099, EC 1.14.14.1, 1.14.14.-). Catalysed by cytochrome P450 family 1 subfamily A1: 110213927; cytochrome P450 family 1 subfamily A2: 110213926; cytochrome P450 family 2 subfamily E1: CYP2E1.
  Chloral hydrate => Trichloroacetate. Chloral hydrate + NAD+ <=> Trichloroacetate + NADH + H+ (R07104, EC 1.2.1.5). Catalysed by aldehyde dehydrogenase (NAD(P)+): ALDH3B1 (110195345), 110195544, 110222150, 110222151.
  Chloral hydrate => Trichloroethanol. Chloral hydrate + NADH + H+ <=> Trichloroethanol + NAD+ + H2O (R07105, EC 1.1.1.1). Catalysed by S-(hydroxymethyl)glutathione dehydrogenase / alcohol dehydrogenase: ADH5 (110223057); alcohol dehydrogenase 1/7: 110203899, 110204264, 110204324, 110209668, 110209846.
  Trichloroethanol <=> Trichloroethanol glucuronide. Trichloroethanol + UDP-glucuronate <=> Trichloroethanol glucuronide + UDP (R07106, EC 2.4.1.17). Catalysed by glucuronosyltransferase: 110198831, 110201908, 110204146, 110204147, 110204150, 110204389, 110217405.
  Trichloroethanol => Trichloroacetate. Trichloroethanol + 2 NADPH + 2 Oxygen + 2 H+ <=> Trichloroacetate + 2 NADP+ + 3 H2O (R07107, EC 1.14.14.-). Catalysed by cytochrome P450 family 2 subfamily E1: CYP2E1.
  Trichloroethene => S-(1,2-Dichlorovinyl)glutathione. Trichloroethene + Glutathione <=> S-(1,2-Dichlorovinyl)glutathione + Hydrochloric acid (R07100, EC 2.5.1.18). Catalysed by glutathione S-transferase: 110202533, 110202534, GSTT4, 110202536, MGST3, MGST2, GSTO1, 110209480, 110213516, 110213517, 110213530, 110213538, 110213568, 110213569, 110213584, MGST1, 110218243, GSTM3; prostaglandin-H2 D-isomerase / glutathione transferase: HPGDS; glutathione S-transferase kappa 1: LOC110216183, GSTK1, LOC110216226; glutathione S-transferase P: GSTP1.
  1,2-Dibromoethane => 2-Bromoacetaldehyde. 1,2-Dibromoethane + NADPH + Oxygen + H+ <=> 2-Bromoacetaldehyde + NADP+ + H2O + Hydrobromic acid (R07112, EC 1.14.14.-). Catalysed by cytochrome P450 family 2 subfamily E1: CYP2E1.
  2-Bromoacetaldehyde => S-(Formylmethyl)glutathione. 2-Bromoacetaldehyde + Glutathione <=> S-(Formylmethyl)glutathione + Hydrobromic acid (R07116, EC 2.5.1.18). Catalysed by glutathione S-transferase: 110202533, 110202534, GSTT4, 110202536, MGST3, MGST2, GSTO1, 110209480, 110213516, 110213517, 110213530, 110213538, 110213568, 110213569, 110213584, MGST1, 110218243, GSTM3; prostaglandin-H2 D-isomerase / glutathione transferase: HPGDS; glutathione S-transferase kappa 1: LOC110216183, GSTK1, LOC110216226; glutathione S-transferase P: GSTP1.
  1,2-Dibromoethane => Glutathione episulfonium ion. 1,2-Dibromoethane + Glutathione + H+ <=> Glutathione episulfonium ion + 2 Hydrobromic acid (R07113, EC 2.5.1.18). Catalysed by glutathione S-transferase: 110202533, 110202534, GSTT4, 110202536, MGST3, MGST2, GSTO1, 110209480, 110213516, 110213517, 110213530, 110213538, 110213568, 110213569, 110213584, MGST1, 110218243, GSTM3; prostaglandin-H2 D-isomerase / glutathione transferase: HPGDS; glutathione S-transferase kappa 1: LOC110216183, GSTK1, LOC110216226; glutathione S-transferase P: GSTP1.
  Aflatoxin B1 => Aflatoxin M1. Aflatoxin B1 + Oxygen + NADPH + H+ <=> Aflatoxin M1 + H2O + NADP+ (R09405, EC 1.14.14.1). Catalysed by cytochrome P450 family 1 subfamily A2: 110213926.
  Aflatoxin B1 => Aflatoxin B1-endo-8,9-epoxide. Aflatoxin B1 + Oxygen + NADPH + H+ <=> Aflatoxin B1-endo-8,9-epoxide + H2O + NADP+ (R09407, EC 1.14.14.1). Catalysed by cytochrome P450 family 1 subfamily A2: 110213926.
  Aflatoxin B1 => Aflatoxin B1-exo-8,9-epoxide. Aflatoxin B1 + Oxygen + NADPH + H+ <=> Aflatoxin B1-exo-8,9-epoxide + H2O + NADP+ (R09408, EC 1.14.14.1). Catalysed by cytochrome P450 family 1 subfamily A2: 110213926.
  Aflatoxin B1-exo-8,9-epoxide => Aflatoxin B1exo-8,9-epoxide-GSH. Aflatoxin B1-exo-8,9-epoxide + Glutathione <=> Aflatoxin B1exo-8,9-epoxide-GSH (R09409, EC 2.5.1.18). Catalysed by glutathione S-transferase: 110202533, 110202534, GSTT4, 110202536, MGST3, MGST2, GSTO1, 110209480, 110213516, 110213517, 110213530, 110213538, 110213568, 110213569, 110213584, MGST1, 110218243, GSTM3; prostaglandin-H2 D-isomerase / glutathione transferase: HPGDS; glutathione S-transferase kappa 1: LOC110216183, GSTK1, LOC110216226; glutathione S-transferase P: GSTP1.
  Aflatoxin B1-exo-8,9-epoxide => Aflatoxin B1 diol. Aflatoxin B1-exo-8,9-epoxide + H2O <=> Aflatoxin B1 diol (R09410, EC 3.3.2.9). Catalysed by microsomal epoxide hydrolase: EPHX1.
  Aflatoxin B1 dialdehyde <=> 1,2,3,4-Tetrahydro-alpha,7-dihydroxy-beta-(hydroxymethyl)-9-methoxy-3,4-dioxocyclopenta[c][1]benzopyran-6-propanal (R09412). Catalysed by aflatoxin B1 aldehyde reductase: 110198712, 110198713.
  1,2,3,4-Tetrahydro-alpha,7-dihydroxy-beta-(hydroxymethyl)-9-methoxy-3,4-dioxocyclopenta[c][1]benzopyran-6-propanal <=> 6-[2,3-Dihydroxy-1-(hydroxymethyl)propyl]-1,2-dihydro-7-hydroxy-9-methoxy-cyclopenta[c][1]benzopyran-3,4-dione (R09414). Catalysed by aflatoxin B1 aldehyde reductase: 110198712, 110198713.
  Aflatoxin B1 dialdehyde <=> alpha-(1,2-Dihydroxyethyl)-1,2,3,4-tetrahydro-7-hydroxy-9-methoxy-3,4-dioxocyclopenta[c][1]benzopyran-6-acetaldehyde (R09413). Catalysed by aflatoxin B1 aldehyde reductase: 110198712, 110198713.
  alpha-(1,2-Dihydroxyethyl)-1,2,3,4-tetrahydro-7-hydroxy-9-methoxy-3,4-dioxocyclopenta[c][1]benzopyran-6-acetaldehyde <=> 6-[2,3-Dihydroxy-1-(hydroxymethyl)propyl]-1,2-dihydro-7-hydroxy-9-methoxy-cyclopenta[c][1]benzopyran-3,4-dione (R09415). Catalysed by aflatoxin B1 aldehyde reductase: 110198712, 110198713.
  7,12-Dimethylbenz[a]anthracene => 1a,11b-Dihydro-4,9-dimethylbenz[a]anthra[3,4-b]oxirene. 7,12-Dimethylbenz[a]anthracene + Oxygen + NADPH + H+ <=> 1a,11b-Dihydro-4,9-dimethylbenz[a]anthra[3,4-b]oxirene + H2O + NADP+ (R09416, EC 1.14.14.1). Catalysed by cytochrome P450 family 1 subfamily B1: CYP1B1.
  1a,11b-Dihydro-4,9-dimethylbenz[a]anthra[3,4-b]oxirene => trans-3,4-Dihydro-3,4-dihydroxy-7,12-dimethylbenz[a]anthracene. 1a,11b-Dihydro-4,9-dimethylbenz[a]anthra[3,4-b]oxirene + H2O <=> trans-3,4-Dihydro-3,4-dihydroxy-7,12-dimethylbenz[a]anthracene (R09417, EC 3.3.2.9). Catalysed by microsomal epoxide hydrolase: EPHX1.
  trans-3,4-Dihydro-3,4-dihydroxy-7,12-dimethylbenz[a]anthracene => (1aalpha,2beta,3alpha,11calpha)-1a,2,3,11c-Tetrahydro-6,11-dimethylbenzo[6,7]phenanthro[3,4-b]oxirene-2,3-diol. trans-3,4-Dihydro-3,4-dihydroxy-7,12-dimethylbenz[a]anthracene + Oxygen + NADPH + H+ <=> (1aalpha,2beta,3alpha,11calpha)-1a,2,3,11c-Tetrahydro-6,11-dimethylbenzo[6,7]phenanthro[3,4-b]oxirene-2,3-diol + H2O + NADP+ (R09418, EC 1.14.14.1). Catalysed by cytochrome P450 family 1 subfamily A1: 110213927; cytochrome P450 family 1 subfamily B1: CYP1B1.
  4-(N-Nitrosomethylamino)-1-(3-pyridyl)-1-butanone => 4-(Methylnitrosamino)-1-(3-pyridyl)-1-butanol. 4-(N-Nitrosomethylamino)-1-(3-pyridyl)-1-butanone + NADPH + H+ <=> 4-(Methylnitrosamino)-1-(3-pyridyl)-1-butanol + NADP+ (R09420, EC 1.1.1.146, 1.1.1.184). Catalysed by carbonyl reductase 1: 110214859, 110214881, 110214882, 110214894; carbonyl reductase 2: 110218298; corticosteroid 11-beta-dehydrogenase isozyme 1: HSD11B1 (110222669).
  Links 4-(Methylnitrosamino)-1-(3-pyridyl)-1-butanol and 4-(Methylnitrosamino)-1-(3-pyridyl)-1-butanol glucuronide. 4-(Methylnitrosamino)-1-(3-pyridyl)-1-butanol + UDP-glucuronate <=> 4-(Methylnitrosamino)-1-(3-pyridyl)-1-butanol glucuronide + UDP (R09426, EC 2.4.1.17). Catalysed by glucuronosyltransferase: 110198831, 110201908, 110204146, 110204147, 110204150, 110204389, 110217405.
  Links 4-(Methylnitrosamino)-1-(3-pyridyl)-1-butanol and NNAL-N-glucuronide. 4-(Methylnitrosamino)-1-(3-pyridyl)-1-butanol + UDP-glucuronate <=> NNAL-N-glucuronide + UDP (R09427, EC 2.4.1.17). Catalysed by glucuronosyltransferase: 110198831, 110201908, 110204146, 110204147, 110204150, 110204389, 110217405.
  4-(N-Nitrosomethylamino)-1-(3-pyridyl)-1-butanone => 4-[(Hydroxymethyl)nitrosoamino]-1-(3-pyridinyl)-1-butanone. 4-(N-Nitrosomethylamino)-1-(3-pyridyl)-1-butanone + Oxygen + NADPH + H+ <=> 4-[(Hydroxymethyl)nitrosoamino]-1-(3-pyridinyl)-1-butanone + H2O + NADP+ (R09421, EC 1.14.14.-). Catalysed by cytochrome P450 family 2 subfamily E1: CYP2E1.
  4-(N-Nitrosomethylamino)-1-(3-pyridyl)-1-butanone => 4-Hydroxy-4-(methylnitrosoamino)-1-(3-pyridinyl)-1-butanone. 4-(N-Nitrosomethylamino)-1-(3-pyridyl)-1-butanone + Oxygen + NADPH + H+ <=> 4-Hydroxy-4-(methylnitrosoamino)-1-(3-pyridinyl)-1-butanone + H2O + NADP+ (R09423, EC 1.14.14.1). Catalysed by cytochrome P450 family 1 subfamily A1: 110213927.
  7,12-Dimethylbenz[a]anthracene => 7-Hydroxymethyl-12-methylbenz[a]anthracene. 7,12-Dimethylbenz[a]anthracene + Oxygen + NADPH + H+ <=> 7-Hydroxymethyl-12-methylbenz[a]anthracene + H2O + NADP+ (R09441, EC 1.14.14.-). Catalysed by cytochrome P450 family 2 subfamily B6: 110204171.
  7-Hydroxymethyl-12-methylbenz[a]anthracene => 7-Hydroxymethyl-12-methylbenz[a]anthracene sulfate. 7-Hydroxymethyl-12-methylbenz[a]anthracene + 3'-Phosphoadenylyl sulfate <=> 7-Hydroxymethyl-12-methylbenz[a]anthracene sulfate + Adenosine 3',5'-bisphosphate (R09444, EC 2.8.2.14). Catalysed by bile-salt sulfotransferase: 110220147, 110220161.
  7,12-Dimethylbenz[a]anthracene => 7,12-Dimethylbenz[a]anthracene 5,6-oxide. 7,12-Dimethylbenz[a]anthracene + Oxygen + NADPH + H+ <=> 7,12-Dimethylbenz[a]anthracene 5,6-oxide + H2O + NADP+ (R09442, EC 1.14.14.1). Catalysed by cytochrome P450 family 1 subfamily A1: 110213927; cytochrome P450 family 1 subfamily B1: CYP1B1.
  7,12-Dimethylbenz[a]anthracene 5,6-oxide => trans-5,6-Dihydro-5,6-dihydroxy-7,12-dimethylbenz[a]anthracene. 7,12-Dimethylbenz[a]anthracene 5,6-oxide + H2O <=> trans-5,6-Dihydro-5,6-dihydroxy-7,12-dimethylbenz[a]anthracene (R09443, EC 3.3.2.9). Catalysed by microsomal epoxide hydrolase: EPHX1.
